# Nucleotide metabolism > purines > catabolism > ureidoglycolate amidohydrolase

Organism: Carpinus fangiana
Source: MapMan bin assignment (PLAZA 5.0)

Genes assigned to this bin (1):
- Cfa008373

Identifier: 6.1.5.10
Parent bin: Nucleotide metabolism > purines > catabolism
